Pathway: Basal transcription factors - Diaphorina citri (Asian citrus psyllid)
KEGG pathway dci03022
Organism: Diaphorina citri (Asian citrus psyllid) (Eukaryotes > Animals > Insects > other Insecta)
Genes are placed on KEGG's reference pathway by orthology. The organism may not use every step.
Class: Genetic Information Processing > Transcription

## Genes
103507831: transcription initiation factor IIA subunit 1-like [K03122]
103520213: uncharacterized protein LOC103520213 [K03122]
108252735: transcription initiation factor IIA subunit 2-like [K03123]
108254142: transcription initiation factor IIA subunit 2 [K03123]
108254143: transcription initiation factor IIA subunit 2-like [K03123]
TfIIB (103518116): transcription initiation factor IIB [K03124]
103514426: TATA-box-binding protein-like isoform X1 [K03120]
103517584: TATA box-binding protein-like protein 2 [K03120]
103518399: TATA-box-binding protein [K03120]
103524767: TATA box-binding protein-like protein 1 [K03120]
Taf1 (103506256): transcription initiation factor TFIID subunit 1 [K03125; EC 2.3.1.48, 2.7.11.1]
103524852: LOW QUALITY PROTEIN: transcription initiation factor TFIID subunit 7 [K03132]
Taf8 (103524889): transcription initiation factor TFIID subunit 8 [K14649]
103510305: transcription initiation factor TFIID subunit 3 [K14650]
Taf5 (103524219): transcription initiation factor TFIID subunit 5 [K03130]
103507583: transcription initiation factor TFIID subunit 4-like [K03129]
Taf12 (103524181): transcription initiation factor TFIID subunit 12 [K03126]
Taf6 (103509573): transcription initiation factor TFIID subunit 6 [K03131]
Taf11 (103524431): transcription initiation factor TFIID subunit 11 [K03135]
103514351: transcription initiation factor TFIID subunit 13-like [K03127]
103514358: transcription initiation factor TFIID subunit 13-like [K03127]
TfIIEbeta (103505693): general transcription factor IIE subunit 2 [K03137]
TfIIFalpha (103515719): general transcription factor IIF subunit 1 [K03138]
TfIIFbeta (103513768): general transcription factor IIF subunit 2 [K03139; EC 5.6.2.-]
Tfb1 (103509684): general transcription factor IIH subunit 1 [K03141]
103513708: general transcription factor IIH subunit 3 [K03143]
103515337: general transcription factor IIH subunit 4 [K03144]
103511241: general transcription and DNA repair factor IIH helicase subunit XPD [K10844; EC 5.6.2.3]
Tfb5 (108253394): general transcription factor IIH subunit 5 [K10845]
Cdk7 (103512579): cyclin-dependent kinase 7 [K02202; EC 2.7.11.22, 2.7.11.23]
Mat1 (103515204): CDK-activating kinase assembly factor MAT1 [K10842]
CycH (108254555): cyclin-H [K06634]
